A KEGG organism pathway
Organism: Hafnia paralvei (Prokaryotes > Bacteria > Enterobacteria > Hafnia)
Derived from the reference map by orthology, which does not show that the pathway is active here.
Only part of this genome's gene assignments is listed here.

Reactions
* Benzoyl phosphate => Benzoate. Benzoyl phosphate + H2O <=> Benzoate + Orthophosphate (R01421, EC 3.6.1.7). Catalysed by acylphosphatase: AL518_17120.
* Phenol => 4-Hydroxybenzoate. 4-Hydroxybenzoate <=> Phenol + CO2 (R01238, EC 4.1.1.61). Catalysed by flavin prenyltransferase: AL518_11350, AL518_11660.
* Crotonoyl-CoA => (S)-3-Hydroxybutanoyl-CoA. (S)-3-Hydroxybutanoyl-CoA <=> Crotonoyl-CoA + H2O (R03026, EC 4.2.1.17). Catalysed by enoyl-CoA hydratase: AL518_19630.
* Benzamide => Benzoate. Benzamide + H2O <=> Benzoate + Ammonia (R05590, EC 3.5.1.4). Catalysed by amidase: AL518_10260.
* Gallate => 1,2,3-Trihydroxybenzene. Gallate <=> 1,2,3-Trihydroxybenzene + CO2 (R03247, EC 4.1.1.59). Catalysed by gallate decarboxylase subunit C: AL518_11665.
* 3-Hydroxy-5-oxohexanoate => 3-Hydroxy-5-oxohexanoyl-CoA. 3-Hydroxy-5-oxohexanoate + Acetyl-CoA <=> 3-Hydroxy-5-oxohexanoyl-CoA + Acetate (R07832, EC 2.8.3.8). Catalysed by acetate CoA/acetoacetate CoA-transferase alpha subunit: AL518_07070; acetate CoA/acetoacetate CoA-transferase beta subunit: AL518_07075.

This pathway is Aminobenzoate degradation - Hafnia paralvei.
KEGG pathway hpar00627
Class: Metabolism > Xenobiotics biodegradation and metabolism
